Organism: Geosporobacter ferrireducens. Proteins placed by automatic annotation (unreviewed entries).

Sub-pathway: AMP from ADP
Step 1 of 1: adenylate kinase (EC 2.7.4.3). Genes: adk (Gferi_17495, A0A1D8GJV0)
  AMP + ATP = 2 ADP [RHEA:12973]

Sub-pathway: AMP from adenine
Step 1 of 1: adenine phosphoribosyltransferase (EC 2.4.2.7). Genes: apt (Gferi_26660, A0A1D8GPV8)
  AMP + diphosphate = 5-phospho-alpha-D-ribose 1-diphosphate + adenine [RHEA:16609]

Pathway: AMP biosynthesis via salvage pathway (purine metabolism) in Geosporobacter ferrireducens.
